Organism: Macaca mulatta

Ligands in cell-cell communication lists:
- ADIPOQ: listed by ConnectomeDB2025; inferred from the human pair; PMID 12802337
- AMACR: listed by ConnectomeDB2025; inferred from the human pair; PMID 21836066
- C1QTNF5: listed by ConnectomeDB2025; inferred from the human pair; PMID 21836066
- C1QTNF9: listed by ConnectomeDB2025; inferred from the human pair; PMID 21836066

Receptor: ADIPOR1